Pathway: Graft-versus-host disease - Enhydra lutris kenyoni (northern sea otter)
KEGG pathway elk05332
Organism: Enhydra lutris kenyoni (northern sea otter) (Eukaryotes > Animals > Mammals > Carnivora)
Genes are placed on KEGG's reference pathway by orthology. The organism may not use every step.
Class: Human Diseases > Immune disease

Interactions and regulation (reference wiring, genes placed by orthology)
Key: -> activation, -| inhibition, => induced expression, =| repressed expression, --- binding, -+- dissociation, ..> indirect effect, -/- lost interaction, ... state change.
111150819 [TNFSF6]/111150909 [TNFSF6] -> 111144883 [TNFRSF6]
111151302 [CD80]/111155017 [CD86] -> 111144043 [CD28]
111139664 [MHC1] group (111139664 [MHC1], 111152201 [MHC1], 111152203 [MHC1], 111152204 [MHC1], 111152405 [MHC1], 111152501 [MHC1]) -/- 111142016 [KLRC1] group (111142016 [KLRC1], 111142017 [KLRC1], 111142018 [KLRC1], 111142019 [KLRC1], 111142040 [KLRC1], 111142042 [KLRC1], 111142043 [KLRC1], 111142226 [KLRD1])

Genes
111139675: LOW QUALITY PROTEIN: mast cell protease 1A-like [K01353; EC 3.4.21.79]
111161254: granzyme B-like isoform X1 [K01353; EC 3.4.21.79]
111152248: tumor necrosis factor isoform X1 [K03156]
111158458: interleukin-1 alpha [K04383]
111150819: tumor necrosis factor ligand superfamily member 6-like [K04389]
111150909: tumor necrosis factor ligand superfamily member 6 [K04389]
111144883: tumor necrosis factor receptor superfamily member 6 [K04390]
111158456: interleukin-1 beta [K04519]
111142126: interferon gamma [K04687]
111147365: interleukin-6 isoform X1 [K05405]
111151302: T-lymphocyte activation antigen CD80 [K05412]
111155017: T-lymphocyte activation antigen CD86 isoform X1 [K05413]
IL2 (111154869): interleukin-2 [K05429]
111144043: T-cell-specific surface glycoprotein CD28 [K06470]
111142226: natural killer cells antigen CD94 [K06516]
111142016: NKG2-A/NKG2-B type II integral membrane protein-like [K06541]
111142017: NKG2-A/NKG2-B type II integral membrane protein-like [K06541]
111142018: NKG2-A/NKG2-B type II integral membrane protein-like [K06541]
111142019: NKG2-A/NKG2-B type II integral membrane protein-like [K06541]
111142040: NKG2-A/NKG2-B type II integral membrane protein-like [K06541]
111142042: NKG2-A/NKG2-B type II integral membrane protein-like [K06541]
111142043: NKG2-A/NKG2-B type II integral membrane protein-like [K06541]
111139664: LOW QUALITY PROTEIN: H-2 class I histocompatibility antigen, Q8 alpha chain-like [K06751]
111152201: LOW QUALITY PROTEIN: DLA class I histocompatibility antigen, A9/A9 alpha chain-like [K06751]
111152203: DLA class I histocompatibility antigen, A9/A9 alpha chain-like [K06751]
111152204: DLA class I histocompatibility antigen, A9/A9 alpha chain-like isoform X1 [K06751]
111152405: LOW QUALITY PROTEIN: HLA class I histocompatibility antigen, A-36 alpha chain [K06751]
111152501: HLA class I histocompatibility antigen, alpha chain G-like isoform X1 [K06751]
111152151: SLA class II histocompatibility antigen, DQ haplotype C beta chain-like [K06752]
111152158: SLA class II histocompatibility antigen, DQ haplotype D alpha chain-like isoform X1 [K06752]
111152168: HLA class II histocompatibility antigen, DM beta chain [K06752]
111152169: HLA class II histocompatibility antigen, DM alpha chain [K06752]
111152175: SLA class II histocompatibility antigen, DQ haplotype D alpha chain-like isoform X1 [K06752]
111152178: LOW QUALITY PROTEIN: DLA class II histocompatibility antigen, DR-1 beta chain-like [K06752]
111152191: HLA class II histocompatibility antigen, DO beta chain isoform X1 [K06752]
111152200: HLA class II histocompatibility antigen, DR alpha chain [K06752]
111152259: DLA class II histocompatibility antigen, DR-1 beta chain isoform X1 [K06752]
111152356: HLA class II histocompatibility antigen, DQ beta 1 chain isoform X1 [K06752]
111152358: LOW QUALITY PROTEIN: HLA class II histocompatibility antigen, DR alpha chain-like [K06752]
111152383: HLA class II histocompatibility antigen, DO alpha chain [K06752]
111152451: LOW QUALITY PROTEIN: RLA class II histocompatibility antigen, DP alpha-1 chain [K06752]
111152452: HLA class II histocompatibility antigen, DP beta 1 chain-like [K06752]
111144931: perforin-1 [K07818]
